Adenosylcobalamin biosynthesis in Pelolinea submarina

Class: Cofactor biosynthesis. Proteins placed by automatic annotation (unreviewed entries).

Sub-pathway: adenosylcobalamin from cob(II)yrinate a,c-diamide
Step 2 of 7: corrinoid adenosyltransferase (EC 2.5.1.17). Genes: DFR64_1108 (A0A3E0AHU7)
  2 cob(II)alamin + reduced [electron-transfer flavoprotein] + 2 ATP = 2 adenosylcob(III)alamin + 2 triphosphate + oxidized [electron-transfer flavoprotein] + 3 H(+) [RHEA:28671]
  2 cob(II)yrinate a,c diamide + reduced [electron-transfer flavoprotein] + 2 ATP = 2 adenosylcob(III)yrinate a,c-diamide + 2 triphosphate + oxidized [electron-transfer flavoprotein] + 3 H(+) [RHEA:11528]
Step 5 of 7: adenosylcobinamide-phosphate guanylyltransferase (EC 2.7.7.62); adenosylcobinamide kinase (EC 2.7.1.156). Genes: DFR64_1531 (A0A347ZR76)
  adenosylcob(III)inamide phosphate + GTP + H(+) = adenosylcob(III)inamide-GDP + diphosphate [RHEA:22712]
  adenosylcob(III)inamide + ATP = adenosylcob(III)inamide phosphate + ADP + H(+) [RHEA:15769]
  adenosylcob(III)inamide + GTP = adenosylcob(III)inamide phosphate + GDP + H(+) [RHEA:15765]
Step 7 of 7: adenosylcobinamide-GDP ribazoletransferase (EC 2.7.8.26). Genes: cobS (DFR64_1533, A0A347ZR74)
  alpha-ribazole 5'-phosphate + adenosylcob(III)inamide-GDP = adenosylcob(III)alamin 5'-phosphate + GMP + H(+) [RHEA:23560]
  alpha-ribazole + adenosylcob(III)inamide-GDP = adenosylcob(III)alamin + GMP + H(+) [RHEA:16049]
